2,4-dinitrotoluene degradation in Corynebacterium pseudopelargi
Subsystem of Corynebacterium-Pseudopelargi (paromita98/RECONSTRUCTION-OF-GENOME-SCALE-METABOLIC-MODEL), a genome-scale metabolic model of Corynebacterium pseudopelargi. It holds 3 reactions and 3 genes.

reaction | equation | compartment | EC | gene rule | PMID
rxn00671_c0: 2-Methyl-3-oxopropanoate:NAD+ oxidoreductase (CoA-propanoylating) | NAD + CoA + 3-Oxo-2-methylpropanoate -> CO2 + NADH + Propionyl-CoA | cytosol | 1.2.1.27 | NZ_CP033898_1_149869_148412 or NZ_CP033898_1_1733882_1732407 or NZ_CP033898_1_1740708_1742141 | -
rxn02424_c0: 3-Oxopropanoate:NAD+ oxidoreductase (decarboxylating, CoA-acetylating) | H2O + NAD + CoA + 3-Oxo-2-methylpropanoate -> H+ + NADH + H2CO3 + Propionyl-CoA | cytosol | 1.2.1.27 | NZ_CP033898_1_149869_148412 or NZ_CP033898_1_1733882_1732407 or NZ_CP033898_1_1740708_1742141 | -
rxn15094_c0: (S)-Methylmalonate semialdehyde:NAD+ oxidoreductase (CoA-propanoylating) | NAD + CoA + (2S)-2-methyl-3-oxopropanoate -> CO2 + NADH + Propionyl-CoA | cytosol | 1.2.1.27 | NZ_CP033898_1_149869_148412 or NZ_CP033898_1_1733882_1732407 or NZ_CP033898_1_1740708_1742141 | -